A KEGG organism pathway
Organism: Alteracholeplasma palmae (Prokaryotes > Bacteria > Mycoplasmatota > Acholeplasma)
Genes are placed on KEGG's reference pathway by orthology. The organism may not use every step.

[Reactions]
- Dihydropteroate => Dihydrofolate. ATP + Dihydropteroate + L-Glutamate <=> ADP + Orthophosphate + Dihydrofolate (R02237, EC 6.3.2.12, 6.3.2.17). Catalysed by dihydrofolate synthase / folylpolyglutamate synthase: folC (BN85409000).
- Dihydrofolate <=> Tetrahydrofolate. Tetrahydrofolate + NAD+ <=> Dihydrofolate + NADH + H+ (R00936, EC 1.5.1.3). Catalysed by dihydrofolate reductase: folA (BN85408800).
- Dihydrofolate <=> Tetrahydrofolate. Tetrahydrofolate + NADP+ <=> Dihydrofolate + NADPH + H+ (R00939, EC 1.5.1.3). Catalysed by dihydrofolate reductase: folA.
- Dihydrofolate <=> Folate. Dihydrofolate + NAD+ <=> Folate + NADH + H+ (R02235, EC 1.5.1.3). Catalysed by dihydrofolate reductase: folA.
- Folate => Tetrahydrofolate. Tetrahydrofolate + 2 NAD+ <=> Folate + 2 NADH + 2 H+ (R00937, EC 1.5.1.3). Catalysed by dihydrofolate reductase: folA.
- Tetrahydrofolate <=> THF-L-glutamate. ATP + Tetrahydrofolate + L-Glutamate <=> ADP + Orthophosphate + THF-L-glutamate (R00942, EC 6.3.2.17). Catalysed by dihydrofolate synthase / folylpolyglutamate synthase: folC.
- Folate => Tetrahydrofolate. Tetrahydrofolate + 2 NADP+ <=> Folate + 2 NADPH + 2 H+ (R00940, EC 1.5.1.3). Catalysed by dihydrofolate reductase: folA.
- Dihydrofolate <=> Folate. Dihydrofolate + NADP+ <=> Folate + NADPH + H+ (R02236, EC 1.5.1.3). Catalysed by dihydrofolate reductase: folA.
- 7,8-Dihydrobiopterin => Tetrahydrobiopterin. Tetrahydrobiopterin + NADP+ <=> 7,8-Dihydrobiopterin + NADPH + H+ (R11765, EC 1.5.1.3). Catalysed by dihydrofolate reductase: folA.
- THF-polyglutamate <=> THF-polyglutamate. ATP + THF-polyglutamate(n) + L-Glutamate <=> ADP + Orthophosphate + THF-polyglutamate(n+1) (R04241, EC 6.3.2.17). Catalysed by dihydrofolate synthase / folylpolyglutamate synthase: folC.

Name of this pathway: Folate biosynthesis - Alteracholeplasma palmae
KEGG pathway apal00790
Class: Metabolism > Metabolism of cofactors and vitamins
